Sulfur relay system - Halosimplex pelagicum
KEGG pathway hpel04122
Organism: Halosimplex pelagicum (Prokaryotes > Archaea > Methanobacteriota > Halosimplex)
The steps and any description are KEGG's general ones. This genome's genes are matched to them by orthology.
Class: Genetic Information Processing > Folding, sorting and degradation

Interactions and regulation (reference wiring, genes placed by orthology)
HZS54_01515 [moaD] activates HZS54_15685 [MOCS2B].

Genes
HZS54_07265: sulfurtransferase [K01011; EC 2.8.1.1, 2.8.1.2]
HZS54_07270: sulfurtransferase [K01011; EC 2.8.1.1, 2.8.1.2]
HZS54_15685: molybdopterin synthase [K03635; EC 2.8.1.12]
moaA (HZS54_23150): GTP 3',8-cyclase MoaA [K03639; EC 4.1.99.22]
HZS54_01515: MoaD/ThiS family protein [K03636]
moaC (HZS54_15065): cyclic pyranopterin monophosphate synthase MoaC [K03637; EC 4.6.1.17]
HZS54_21510: tRNA sulfurtransferase [K03151; EC 2.8.1.4]
HZS54_00120: MoaD/ThiS family protein [K03154]
